Organism: Pseudotsuga menziesii
Source: PlantRegMap
Method: promoter scan with the factor's binding motif, no further support

Genes with the motif in their promoter (1283):
PSME_00000108, PSME_00000149, PSME_00000172, PSME_00000180, PSME_00000202, PSME_00000321, PSME_00000332, PSME_00000357, PSME_00000538, PSME_00000540, PSME_00000545, PSME_00000580, PSME_00000615, PSME_00000623, PSME_00000649, PSME_00000652, PSME_00000724, PSME_00000794, PSME_00000797, PSME_00000804, PSME_00000825, PSME_00000846, PSME_00000869, PSME_00000882, PSME_00000921,
PSME_00000969, PSME_00001083, PSME_00001098, PSME_00001141, PSME_00001194, PSME_00001221, PSME_00001263, PSME_00001288, PSME_00001299, PSME_00001309, PSME_00001333, PSME_00001347, PSME_00001398, PSME_00001454, PSME_00001455, PSME_00001498, PSME_00001502, PSME_00001521, PSME_00001525, PSME_00001534, PSME_00001556, PSME_00001592, PSME_00001602, PSME_00001670, PSME_00001695,
PSME_00001779, PSME_00001803, PSME_00001806, PSME_00001860, PSME_00001994, PSME_00002067, PSME_00002114, PSME_00002142, PSME_00002243, PSME_00002301, PSME_00002319, PSME_00002323, PSME_00002328, PSME_00002371, PSME_00002547, PSME_00002669, PSME_00002712, PSME_00002721, PSME_00002784, PSME_00002870, PSME_00003010, PSME_00003013, PSME_00003041, PSME_00003058, PSME_00003064,
PSME_00003087, PSME_00003150, PSME_00003152, PSME_00003208, PSME_00003217, PSME_00003235, PSME_00003254, PSME_00003328, PSME_00003365, PSME_00003406, PSME_00003419, PSME_00003443, PSME_00003459, PSME_00003520, PSME_00003522, PSME_00003527, PSME_00003541, PSME_00003602, PSME_00003651, PSME_00003652, PSME_00003668, PSME_00003676, PSME_00003678, PSME_00003680, PSME_00003694,
PSME_00003698, PSME_00003777, PSME_00003781, PSME_00003807, PSME_00003813, PSME_00003828, PSME_00003867, PSME_00003922, PSME_00003923, PSME_00003963, PSME_00004258, PSME_00004292, PSME_00004362, PSME_00004484, PSME_00004485, PSME_00004574, PSME_00004655, PSME_00004656, PSME_00004756, PSME_00004833, PSME_00004906, PSME_00004954, PSME_00005097, PSME_00005233, PSME_00005239,
PSME_00005260, PSME_00005303, PSME_00005345, PSME_00005362, PSME_00005387, PSME_00005431, PSME_00005488, PSME_00005639, PSME_00005811, PSME_00005813, PSME_00005844, PSME_00005872, PSME_00005884, PSME_00005886, PSME_00005889, PSME_00005957, PSME_00005974, PSME_00006032, PSME_00006033, PSME_00006034, PSME_00006056, PSME_00006084, PSME_00006085, PSME_00006224, PSME_00006244,
PSME_00006249, PSME_00006276, PSME_00006291, PSME_00006379, PSME_00006485, PSME_00006650, PSME_00006653, PSME_00006680, PSME_00006681, PSME_00006706, PSME_00006712, PSME_00006761, PSME_00006764, PSME_00006920, PSME_00006943, PSME_00006945, PSME_00006978, PSME_00007046, PSME_00007064, PSME_00007078, PSME_00007187, PSME_00007197, PSME_00007211, PSME_00007243, PSME_00007277,
PSME_00007286, PSME_00007307, PSME_00007313, PSME_00007385, PSME_00007389, PSME_00007491, PSME_00007497, PSME_00007558, PSME_00007565, PSME_00007608, PSME_00007637, PSME_00007647, PSME_00007655, PSME_00007667, PSME_00007673, PSME_00007680, PSME_00007695, PSME_00007776, PSME_00007785, PSME_00007786, PSME_00007833, PSME_00007869, PSME_00007921, PSME_00007926, PSME_00008104,
PSME_00008106, PSME_00008136, PSME_00008190, PSME_00008230, PSME_00008296, PSME_00008361, PSME_00008416, PSME_00008426, PSME_00008449, PSME_00008467, PSME_00008513, PSME_00008558, PSME_00008681, PSME_00008854, PSME_00008888, PSME_00008890, PSME_00008898, PSME_00008924, PSME_00008935, PSME_00008960, PSME_00008995, PSME_00009041, PSME_00009072, PSME_00009088, PSME_00009158,
PSME_00009212, PSME_00009265, PSME_00009325, PSME_00009418, PSME_00009450, PSME_00009458, PSME_00009519, PSME_00009522, PSME_00009560, PSME_00009591, PSME_00009719, PSME_00009729, PSME_00009792, PSME_00009854, PSME_00009910, PSME_00009990, PSME_00010009, PSME_00010020, PSME_00010090, PSME_00010156, PSME_00010193, PSME_00010211, PSME_00010269, PSME_00010422, PSME_00010492,
PSME_00010554, PSME_00010642, PSME_00010733, PSME_00010782, PSME_00010870, PSME_00010966, PSME_00011037, PSME_00011039, PSME_00011067, PSME_00011082, PSME_00011143, PSME_00011145, PSME_00011156, PSME_00011249, PSME_00011251, PSME_00011275, PSME_00011312, PSME_00011419, PSME_00011442, PSME_00011467, PSME_00011472, PSME_00011801, PSME_00011805, PSME_00011826, PSME_00011853,
PSME_00011969, PSME_00012031, PSME_00012088, PSME_00012112, PSME_00012113, PSME_00012154, PSME_00012168, PSME_00012231, PSME_00012237, PSME_00012518, PSME_00012554, PSME_00012573, PSME_00012579, PSME_00012637, PSME_00012638, PSME_00012682, PSME_00012772, PSME_00012808, PSME_00012810, PSME_00012826, PSME_00012940, PSME_00013082, PSME_00013187, PSME_00013188, PSME_00013203,
PSME_00013247, PSME_00013264, PSME_00013372, PSME_00013386, PSME_00013387, PSME_00013404, PSME_00013505, PSME_00013513, PSME_00013531, PSME_00013562, PSME_00013602, PSME_00013618, PSME_00013642, PSME_00013643, PSME_00013656, PSME_00013667, PSME_00013726, PSME_00013734, PSME_00013803, PSME_00013819, PSME_00013844, PSME_00013846, PSME_00013861, PSME_00013879, PSME_00013884,
PSME_00014010, PSME_00014045, PSME_00014124, PSME_00014138, PSME_00014155, PSME_00014156, PSME_00014164, PSME_00014190, PSME_00014217, PSME_00014291, PSME_00014327, PSME_00014364, PSME_00014398, PSME_00014508, PSME_00014520, PSME_00014551, PSME_00014554, PSME_00014603, PSME_00014683, PSME_00014687, PSME_00014727, PSME_00014731, PSME_00014777, PSME_00014820, PSME_00014890,
PSME_00014937, PSME_00015014, PSME_00015019, PSME_00015028, PSME_00015136, PSME_00015143, PSME_00015171, PSME_00015292, PSME_00015327, PSME_00015342, PSME_00015407, PSME_00015484, PSME_00015489, PSME_00015518, PSME_00015527, PSME_00015535, PSME_00015546, PSME_00015601, PSME_00015603, PSME_00015661, PSME_00015663, PSME_00015721, PSME_00015762, PSME_00015785, PSME_00015805,
PSME_00015815, PSME_00015861, PSME_00015962, PSME_00016009, PSME_00016026, PSME_00016095, PSME_00016101, PSME_00016194, PSME_00016212, PSME_00016232, PSME_00016250, PSME_00016288, PSME_00016311, PSME_00016339, PSME_00016376, PSME_00016437, PSME_00016518, PSME_00016520, PSME_00016563, PSME_00016601, PSME_00016602, PSME_00016637, PSME_00016790, PSME_00016828, PSME_00016864,
PSME_00016871, PSME_00016898, PSME_00016911, PSME_00016925, PSME_00016998, PSME_00017025, PSME_00017073, PSME_00017125, PSME_00017196, PSME_00017228, PSME_00017321, PSME_00017343, PSME_00017358, PSME_00017386, PSME_00017428, PSME_00017430, PSME_00017466, PSME_00017532, PSME_00017595, PSME_00017742, PSME_00017838, PSME_00017914, PSME_00017976, PSME_00017980, PSME_00018030,
PSME_00018132, PSME_00018216, PSME_00018251, PSME_00018272, PSME_00018286, PSME_00018450, PSME_00018529, PSME_00018704, PSME_00018719, PSME_00018733, PSME_00018790, PSME_00018807, PSME_00018952, PSME_00018997, PSME_00019001, PSME_00019002, PSME_00019153, PSME_00019231, PSME_00019264, PSME_00019268, PSME_00019275, PSME_00019319, PSME_00019400, PSME_00019439, PSME_00019445,
PSME_00019579, PSME_00019580, PSME_00019697, PSME_00019828, PSME_00019863, PSME_00019943, PSME_00019976, PSME_00020077, PSME_00020143, PSME_00020180, PSME_00020195, PSME_00020234, PSME_00020273, PSME_00020307, PSME_00020392, PSME_00020414, PSME_00020424, PSME_00020436, PSME_00020445, PSME_00020531, PSME_00020657, PSME_00020658, PSME_00020661, PSME_00020665, PSME_00020677,
PSME_00020759, PSME_00020826, PSME_00020843, PSME_00020846, PSME_00020855, PSME_00020875, PSME_00020936, PSME_00021039, PSME_00021148, PSME_00021171, PSME_00021173, PSME_00021176, PSME_00021196, PSME_00021215, PSME_00021225, PSME_00021228, PSME_00021243, PSME_00021283, PSME_00021288, PSME_00021329, PSME_00021347, PSME_00021351, PSME_00021420, PSME_00021424, PSME_00021436,
PSME_00021449, PSME_00021473, PSME_00021528, PSME_00021530, PSME_00021572, PSME_00021615, PSME_00021616, PSME_00021637, PSME_00021650, PSME_00021660, PSME_00021670, PSME_00021682, PSME_00021750, PSME_00021778, PSME_00021951, PSME_00021979, PSME_00022022, PSME_00022126, PSME_00022146, PSME_00022168, PSME_00022177, PSME_00022272, PSME_00022298, PSME_00022344, PSME_00022345,
PSME_00022419, PSME_00022443, PSME_00022451, PSME_00022472, PSME_00022488, PSME_00022503, PSME_00022536, PSME_00022561, PSME_00022586, PSME_00022595, PSME_00022604, PSME_00022743, PSME_00022886, PSME_00022893, PSME_00023023, PSME_00023085, PSME_00023110, PSME_00023131, PSME_00023193, PSME_00023214, PSME_00023308, PSME_00023330, PSME_00023335, PSME_00023341, PSME_00023346,
PSME_00023491, PSME_00023529, PSME_00023549, PSME_00023642, PSME_00023808, PSME_00023872, PSME_00023884, PSME_00023906, PSME_00023930, PSME_00023969, PSME_00023970, PSME_00023988, PSME_00023995, PSME_00024020, PSME_00024046, PSME_00024050, PSME_00024120, PSME_00024288, PSME_00024302, PSME_00024325, PSME_00024329, PSME_00024353, PSME_00024530, PSME_00024541, PSME_00024570,
PSME_00024748, PSME_00024756, PSME_00024850, PSME_00024905, PSME_00025085, PSME_00025089, PSME_00025177, PSME_00025185, PSME_00025188, PSME_00025209, PSME_00025218, PSME_00025243, PSME_00025269, PSME_00025316, PSME_00025425, PSME_00025454, PSME_00025542, PSME_00025584, PSME_00025640, PSME_00025660, PSME_00025746, PSME_00025759, PSME_00025782, PSME_00025836, PSME_00025843,
PSME_00025937, PSME_00025949, PSME_00025967, PSME_00026040, PSME_00026079, PSME_00026211, PSME_00026236, PSME_00026278, PSME_00026305, PSME_00026356, PSME_00026431, PSME_00026464, PSME_00026501, PSME_00026547, PSME_00026620, PSME_00026641, PSME_00026657, PSME_00026736, PSME_00026798, PSME_00026894, PSME_00026999, PSME_00027127, PSME_00027212, PSME_00027481, PSME_00027524,
PSME_00027528, PSME_00027603, PSME_00027610, PSME_00027616, PSME_00027638, PSME_00027711, PSME_00027720, PSME_00027811, PSME_00027848, PSME_00027860, PSME_00027957, PSME_00027972, PSME_00027973, PSME_00028026, PSME_00028045, PSME_00028054, PSME_00028204, PSME_00028316, PSME_00028319, PSME_00028337, PSME_00028361, PSME_00028492, PSME_00028526, PSME_00028578, PSME_00028582,
PSME_00028585, PSME_00028598, PSME_00028669, PSME_00028789, PSME_00028790, PSME_00028888, PSME_00028952, PSME_00028961, PSME_00029005, PSME_00029028, PSME_00029030, PSME_00029033, PSME_00029071, PSME_00029122, PSME_00029134, PSME_00029197, PSME_00029273, PSME_00029345, PSME_00029421, PSME_00029447, PSME_00029478, PSME_00029539, PSME_00029541, PSME_00029555, PSME_00029661,
PSME_00029672, PSME_00029683, PSME_00029684, PSME_00029689, PSME_00029706, PSME_00029816, PSME_00029934, PSME_00029971, PSME_00030097, PSME_00030116, PSME_00030205, PSME_00030213, PSME_00030223, PSME_00030326, PSME_00030345, PSME_00030673, PSME_00030729, PSME_00030748, PSME_00030752, PSME_00030764, PSME_00030801, PSME_00030827, PSME_00030925, PSME_00031054, PSME_00031068,
PSME_00031120, PSME_00031122, PSME_00031141, PSME_00031180, PSME_00031194, PSME_00031204, PSME_00031211, PSME_00031248, PSME_00031250, PSME_00031260, PSME_00031331, PSME_00031388, PSME_00031391, PSME_00031534, PSME_00031544, PSME_00031602, PSME_00031679, PSME_00031684, PSME_00031738, PSME_00031784, PSME_00031895, PSME_00031968, PSME_00031975, PSME_00032155, PSME_00032171,
PSME_00032180, PSME_00032193, PSME_00032305, PSME_00032331, PSME_00032451, PSME_00032474, PSME_00032496, PSME_00032499, PSME_00032511, PSME_00032560, PSME_00032563, PSME_00032652, PSME_00032832, PSME_00032895, PSME_00032903, PSME_00032921, PSME_00032959, PSME_00032973, PSME_00032981, PSME_00033144, PSME_00033210, PSME_00033231, PSME_00033258, PSME_00033267, PSME_00033275,
PSME_00033324, PSME_00033383, PSME_00033534, PSME_00033539, PSME_00033575, PSME_00033657, PSME_00033669, PSME_00033736, PSME_00033791, PSME_00033938, PSME_00033960, PSME_00033982, PSME_00034002, PSME_00034128, PSME_00034160, PSME_00034171, PSME_00034206, PSME_00034238, PSME_00034244, PSME_00034266, PSME_00034387, PSME_00034414, PSME_00034640, PSME_00034745, PSME_00034776,
PSME_00034798, PSME_00034804, PSME_00034942, PSME_00034988, PSME_00035121, PSME_00035275, PSME_00035305, PSME_00035308, PSME_00035316, PSME_00035333, PSME_00035351, PSME_00035385, PSME_00035390, PSME_00035482, PSME_00035483, PSME_00035503, PSME_00035520, PSME_00035532, PSME_00035550, PSME_00035551, PSME_00035593, PSME_00035623, PSME_00035705, PSME_00035732, PSME_00035754,
PSME_00035875, PSME_00035946, PSME_00035956, PSME_00035959, PSME_00035975, PSME_00036096, PSME_00036126, PSME_00036214, PSME_00036268, PSME_00036318, PSME_00036353, PSME_00036421, PSME_00036433, PSME_00036445, PSME_00036455, PSME_00036534, PSME_00036537, PSME_00036609, PSME_00036672, PSME_00036694, PSME_00036698, PSME_00036749, PSME_00036801, PSME_00036839, PSME_00036945,
PSME_00037009, PSME_00037077, PSME_00037161, PSME_00037222, PSME_00037223, PSME_00037407, PSME_00037480, PSME_00037530, PSME_00037534, PSME_00037552, PSME_00037610, PSME_00037694, PSME_00037716, PSME_00037734, PSME_00037793, PSME_00037810, PSME_00037846, PSME_00038105, PSME_00038136, PSME_00038189, PSME_00038216, PSME_00038285, PSME_00038375, PSME_00038454, PSME_00038538,
PSME_00038540, PSME_00038559, PSME_00038658, PSME_00038695, PSME_00038702, PSME_00038802, PSME_00038866, PSME_00038896, PSME_00038919, PSME_00038973, PSME_00038976, PSME_00039061, PSME_00039088, PSME_00039122, PSME_00039258, PSME_00039263, PSME_00039292, PSME_00039296, PSME_00039435, PSME_00039470, PSME_00039499, PSME_00039574, PSME_00039590, PSME_00039620, PSME_00039622,
PSME_00039654, PSME_00039734, PSME_00039826, PSME_00039829, PSME_00039845, PSME_00039910, PSME_00039914, PSME_00039920, PSME_00040015, PSME_00040024, PSME_00040067, PSME_00040204, PSME_00040220, PSME_00040260, PSME_00040273, PSME_00040289, PSME_00040293, PSME_00040337, PSME_00040351, PSME_00040378, PSME_00040412, PSME_00040414, PSME_00040450, PSME_00040464, PSME_00040526,
PSME_00040543, PSME_00040606, PSME_00040631, PSME_00040664, PSME_00040678, PSME_00040708, PSME_00040726, PSME_00040774, PSME_00040814, PSME_00040852, PSME_00040861, PSME_00040905, PSME_00040919, PSME_00040943, PSME_00040949, PSME_00040950, PSME_00041029, PSME_00041036, PSME_00041038, PSME_00041067, PSME_00041078, PSME_00041111, PSME_00041130, PSME_00041177, PSME_00041179,
PSME_00041192, PSME_00041209, PSME_00041303, PSME_00041389, PSME_00041400, PSME_00041447, PSME_00041518, PSME_00041604, PSME_00041610, PSME_00041636, PSME_00041658, PSME_00041764, PSME_00041780, PSME_00041792, PSME_00041806, PSME_00041859, PSME_00041860, PSME_00041914, PSME_00042064, PSME_00042066, PSME_00042074, PSME_00042103, PSME_00042112, PSME_00042150, PSME_00042185,
PSME_00042191, PSME_00042237, PSME_00042247, PSME_00042263, PSME_00042278, PSME_00042408, PSME_00042449, PSME_00042456, PSME_00042493, PSME_00042502, PSME_00042515, PSME_00042550, PSME_00042562, PSME_00042578, PSME_00042655, PSME_00042686, PSME_00042790, PSME_00042838, PSME_00042967, PSME_00043042, PSME_00043054, PSME_00043087, PSME_00043133, PSME_00043135, PSME_00043178,
PSME_00043197, PSME_00043202, PSME_00043314, PSME_00043411, PSME_00043415, PSME_00043441, PSME_00043470, PSME_00043514, PSME_00043585, PSME_00043591, PSME_00043600, PSME_00043623, PSME_00043627, PSME_00043656, PSME_00043695, PSME_00043730, PSME_00043751, PSME_00043794, PSME_00043823, PSME_00043859, PSME_00043949, PSME_00043984, PSME_00043993, PSME_00044058, PSME_00044101,
PSME_00044118, PSME_00044134, PSME_00044290, PSME_00044330, PSME_00044362, PSME_00044363, PSME_00044401, PSME_00044444, PSME_00044502, PSME_00044529, PSME_00044549, PSME_00044640, PSME_00044667, PSME_00044775, PSME_00044930, PSME_00044953, PSME_00044965, PSME_00045010, PSME_00045088, PSME_00045089, PSME_00045312, PSME_00045339, PSME_00045379, PSME_00045491, PSME_00045672,
PSME_00045721, PSME_00045728, PSME_00045740, PSME_00045791, PSME_00045862, PSME_00045868, PSME_00045893, PSME_00045930, PSME_00045934, PSME_00046042, PSME_00046073, PSME_00046074, PSME_00046103, PSME_00046110, PSME_00046144, PSME_00046173, PSME_00046238, PSME_00046296, PSME_00046398, PSME_00046433, PSME_00046438, PSME_00046559, PSME_00046626, PSME_00046707, PSME_00046732,
PSME_00046818, PSME_00046822, PSME_00046881, PSME_00046888, PSME_00046894, PSME_00046987, PSME_00047039, PSME_00047214, PSME_00047245, PSME_00047314, PSME_00047346, PSME_00047423, PSME_00047534, PSME_00047547, PSME_00047617, PSME_00047623, PSME_00047628, PSME_00047637, PSME_00047659, PSME_00047742, PSME_00047746, PSME_00047756, PSME_00047760, PSME_00047861, PSME_00047919,
PSME_00047932, PSME_00047957, PSME_00047966, PSME_00047977, PSME_00048032, PSME_00048061, PSME_00048062, PSME_00048078, PSME_00048084, PSME_00048098, PSME_00048130, PSME_00048154, PSME_00048437, PSME_00048450, PSME_00048494, PSME_00048497, PSME_00048513, PSME_00048535, PSME_00048557, PSME_00048591, PSME_00048606, PSME_00048679, PSME_00048717, PSME_00048758, PSME_00048807,
PSME_00048838, PSME_00048873, PSME_00048908, PSME_00048936, PSME_00048981, PSME_00049017, PSME_00049240, PSME_00049262, PSME_00049343, PSME_00049428, PSME_00049438, PSME_00049559, PSME_00049563, PSME_00049636, PSME_00049691, PSME_00049827, PSME_00049859, PSME_00050049, PSME_00050089, PSME_00050174, PSME_00050224, PSME_00050225, PSME_00050226, PSME_00050305, PSME_00050396,
PSME_00050407, PSME_00050513, PSME_00050564, PSME_00050636, PSME_00050657, PSME_00050843, PSME_00050873, PSME_00050896, PSME_00050900, PSME_00050989, PSME_00051048, PSME_00051145, PSME_00051150, PSME_00051186, PSME_00051187, PSME_00051208, PSME_00051215, PSME_00051244, PSME_00051287, PSME_00051437, PSME_00051489, PSME_00051557, PSME_00051570, PSME_00051615, PSME_00051667,
PSME_00051682, PSME_00051696, PSME_00051831, PSME_00051832, PSME_00051901, PSME_00051945, PSME_00051966, PSME_00051989, PSME_00051991, PSME_00052074, PSME_00052146, PSME_00052165, PSME_00052214, PSME_00052221, PSME_00052276, PSME_00052280, PSME_00052290, PSME_00052313, PSME_00052334, PSME_00052380, PSME_00052414, PSME_00052528, PSME_00052659, PSME_00052690, PSME_00052708,
PSME_00052766, PSME_00052777, PSME_00052788, PSME_00052822, PSME_00052866, PSME_00052922, PSME_00052927, PSME_00053015, PSME_00053083, PSME_00053094, PSME_00053136, PSME_00053167, PSME_00053168, PSME_00053258, PSME_00053386, PSME_00053485, PSME_00053510, PSME_00053539, PSME_00053657, PSME_00053777, PSME_00053816, PSME_00053852, PSME_00053963, PSME_00053996, PSME_00053998,
PSME_00054003, PSME_00054021, PSME_00054056, PSME_00054206, PSME_00054209, PSME_00054215, PSME_00054348, PSME_00054414, PSME_00054428, PSME_00054434, PSME_00054463, PSME_00054466, PSME_00054499, PSME_00054528, PSME_00054556, PSME_00054578, PSME_00054579, PSME_00054598, PSME_00054656, PSME_00054713, PSME_00054756, PSME_00054770, PSME_00054821, PSME_00054890, PSME_00054895,
PSME_00054948, PSME_00054964, PSME_00054975, PSME_00054982, PSME_00055015, PSME_00055116, PSME_00055212, PSME_00055282, PSME_00055304, PSME_00055307, PSME_00055312, PSME_00055339, PSME_00055524, PSME_00055531, PSME_00055568, PSME_00055569, PSME_00055577, PSME_00055586, PSME_00055607, PSME_00055614, PSME_00055665, PSME_00055671, PSME_00055716, PSME_00055719, PSME_00055757,
PSME_00055762, PSME_00055874, PSME_00055911, PSME_00055921, PSME_00055978, PSME_00056080, PSME_00056099, PSME_00056154, PSME_00056289, PSME_00056336, PSME_00056342, PSME_00056344, PSME_00056398, PSME_00056415, PSME_00056478, PSME_00056544, PSME_00056613, PSME_00056629, PSME_00056654, PSME_00056682, PSME_00056742, PSME_00056748, PSME_00056756, PSME_00056845, PSME_00056857,
PSME_00056890, PSME_00056928, PSME_00056994, PSME_00057002, PSME_00057074, PSME_00057126, PSME_00057138, PSME_00057240

Regulon: PSME_00010958 targets
